Organism: Schrenkiella parvula
Source: MapMan bin assignment (PLAZA 5.0)

Genes assigned to this bin (1):
- Sp1g10510

MapMan bin: Vesicle trafficking > post-Golgi trafficking > target membrane fusion > membrane fusion complexes > R-type SNARE longin components > SEC22-group component
Identifier: 22.3.5.1.5.3
Parent bin: Vesicle trafficking > post-Golgi trafficking > target membrane fusion > membrane fusion complexes > R-type SNARE longin components
